A KEGG organism pathway
Organism: Paenalkalicoccus suaedae (Prokaryotes > Bacteria > Bacilli > Paenalkalicoccus)
Projected from a reference pathway through KEGG orthologs, so not all of it need apply to this organism.

[Genes]
  FLK61_37780: undecaprenyl/decaprenyl-phosphate alpha-N-acetylglucosaminyl 1-phosphate transferase [K02851; EC 2.7.8.33, 2.7.8.35]

Name of this pathway: O-Antigen repeat unit biosynthesis - Paenalkalicoccus suaedae
KEGG pathway psua00542
Class: Metabolism > Glycan biosynthesis and metabolism
